5-aminoimidazole ribonucleotide biosynthesis II

Organism: Zea mays Oh43
Source: MaizeGDB_E2P2_Oh43 E2P2 pathway table (computationally predicted pathway/genome database)

Identifier: PWY-6122
Pathway class: 5-Aminoimidazole Ribonucleotide Biosynthesis
Evidence in the reference record: experimental

Steps:
1. 5-phospho-α-D-ribose 1-diphosphate + L-glutamine + H2O => 5-phospho-β-D-ribosylamine + diphosphate + L-glutamate (EC 2.4.2.14; PRPPAMIDOTRANS-RXN)
   enzyme: amidophosphoribosyltransferase, encoded by Zm00039ab147810, Zm00039ab284580, Zm00039ab295160, Zm00039ab356190, Zm00039ab396790
2. 5-phospho-β-D-ribosylamine + ATP + glycine => H+ + ADP + phosphate + N1-(5-phospho-β-D-ribosyl)glycinamide (EC 6.3.4.13; GLYRIBONUCSYN-RXN)
   enzyme: phosphoribosylamine--glycine ligase, encoded by Zm00039ab300120, Zm00039ab349700
3. N1-(5-phospho-β-D-ribosyl)glycinamide + formate + ATP => H+ + N2-formyl-N1-(5-phospho-β-D-ribosyl)glycinamide + ADP + phosphate (EC 6.3.1.21; GARTRANSFORMYL2-RXN)
   no enzyme is linked to this step in the database
4. ATP + N2-formyl-N1-(5-phospho-β-D-ribosyl)glycinamide + L-glutamine + H2O => H+ + L-glutamate + ADP + phosphate + 2-(formamido)-N1-(5-phospho-β-D-ribosyl)acetamidine (EC 6.3.5.3; FGAMSYN-RXN)
   enzyme: phosphoribosylformylglycinamidine synthase, encoded by Zm00039ab055730, Zm00039ab068150
5. ATP + 2-(formamido)-N1-(5-phospho-β-D-ribosyl)acetamidine => H+ + ADP + phosphate + 5-amino-1-(5-phospho-β-D-ribosyl)imidazole (EC 6.3.3.1; AIRS-RXN)
   enzyme: phosphoribosylformylglycinamidine cyclo-ligase, encoded by Zm00039ab116210, Zm00039ab289970, Zm00039ab357880

Genes (12): Zm00039ab147810, Zm00039ab284580, Zm00039ab295160, Zm00039ab356190, Zm00039ab396790, Zm00039ab300120, Zm00039ab349700, Zm00039ab055730, Zm00039ab068150, Zm00039ab116210, Zm00039ab289970, Zm00039ab357880
